Arginine and proline metabolism in Rhodococcus equi 103S
Subsystem of AGORA2 Rhodococcus equi 103S, a genome-scale metabolic model of Rhodococcus equi 103S, version 2.01. It holds 37 reactions and 56 genes.

1. 1-Pyrroline-4-hydroxy-2-carboxylate aminohydrolase (decyclizing), EC 3.5.4.22
   1-Pyrroline-4-hydroxy-2-carboxylate + H2O + H+ <=> 2,5-Dioxopentanoate + Ammonium  (cytosol)
   Genes: REQ_RS10740
   MetaNetX MNXR93752

2. 5-deoxyadenosine nuclosidase
   5-Deoxyadenosine + H2O => 5-deoxyribose + Adenine  (cytosol)

3. N-acetylornithine carbamoyltransferase, EC 2.1.3.9
   N(2)-acetyl-L-ornithine + Carbamoyl phosphate => N-Acetyl-L-citrulline + phosphate  (cytosol)
   Genes: WP_013415949.1 or REQ_RS10860
   MetaNetX MNXR8742

4. acetylornithine transaminase, EC 2.6.1.11
   N(2)-acetyl-L-ornithine + 2-Oxoglutarate <=> 2-acetamido-5-oxopentanoate + L-glutamate  (cytosol)
   Genes: 685727.3.2488_7.peg
   MetaNetX MNXR30610

5. glutamate 5-kinase, EC 2.7.2.11
   ATP + L-glutamate => ADP + L-Glutamate 5-phosphate  (cytosol)
   Genes: 685727.3.2978.peg
   MetaNetX MNXR32778

6. L-ornithine:2-oxoglutarate aminotransferase
   2-Oxoglutarate + Ornithine <=> 3,4-Dihydro-2H-Pyrrole-2-carboxylate + L-glutamate + H2O + H+  (cytosol)
   Genes: WP_041674040.1

7. ornithine transacetylase, EC 2.3.1.35
   N(2)-acetyl-L-ornithine + L-glutamate <=> N-acetyl-L-glutamate(2-) + Ornithine  (cytosol)
   Genes: 685727.3.4346_17.peg or 685727.3.74_17.peg
   MetaNetX MNXR32051

8. acetylglutamate kinase, EC 2.7.2.8
   N-acetyl-L-glutamate(2-) + ATP => N-acetyl-L-gamma-glutamyl phosphate(3-) + ADP  (cytosol)
   Genes: 685727.3.2487_19_1.peg
   MetaNetX MNXR382

9. L-Arginine:glycine amidinotransferase
   4-Aminobutanoate + L-arginine <=> 4-Guanidinobutanoate + Ornithine  (cytosol)
   Genes: WP_037085285.1 or REQ_RS10855

10. L-Ornithine:2-oxo-acid aminotransferase
   2-Oxocarboxylate + Ornithine <=> L-Glutamate 5-semialdehyde + H+ + L-2-Amino acid  (cytosol)
   Genes: WP_041674040.1

11. ornithine transaminase, EC 2.6.1.13
   2-Oxoglutarate + Ornithine => L-Glutamate 5-semialdehyde + L-glutamate  (cytosol)
   Genes: REQ_RS17370 or WP_041674040.1
   MetaNetX MNXR32050

12. amidase, EC 3.5.1.4
   4-Guanidinobutanamide + H2O => 4-Guanidinobutanoate + Ammonium  (cytosol)
   Genes: REQ_RS12995
   MetaNetX MNXR81677

13. amidase, EC 3.5.1.4
   H2O + 2-Phenylacetamide => Ammonium + phenylacetate  (cytosol)
   Genes: REQ_RS12995
   MetaNetX MNXR81678

14. amidase, EC 3.5.1.4
   Acetamide + H2O => Acetate + Ammonium  (cytosol)
   Genes: REQ_RS12995
   MetaNetX MNXR81680

15. amidase, EC 3.5.1.4
   Acrylamide + H2O => acrylate + Ammonium  (cytosol)
   Genes: REQ_RS12995
   MetaNetX MNXR81681

16. Arginine deiminase, EC 3.5.3.6
   L-arginine + H2O => L-citrulline + Ammonium  (cytosol)
   Genes: (WP_041673961.1 or REQ_RS05810) or (WP_041673961.1 or REQ_RS05810)
   MetaNetX MNXR81722

17. arginine decarboxylase, EC 4.1.1.19
   L-arginine + H+ => agmatinium(2+) + CO2  (cytosol)
   Genes: REQ_RS12925
   MetaNetX MNXR778

18. Arginine racemase
   L-arginine <=> D-arginine  (cytosol)
   Genes: REQ_RS10025 or REQ_RS01865

19. Creatinine iminohydrolase
   creatinine + H2O + H+ <=> N-Methylhydantoin + Ammonium  (cytosol)
   Genes: REQ_RS10750

20. Diamine oxidase
   1,5-Diaminopentane + H2O + O2 => 5-Aminopentanal + Hydrogen peroxide + Ammonium  (cytosol)
   Genes: WP_041674529.1 or WP_013415659.1

21. L-Erythro-4-Hydroxyglutamate:2-Oxoglutarate Aminotransferase, EC 2.6.1.1
   2-Oxoglutarate + erythro-4-hydroxy-L-glutamate(1-) => 4-hydroxy-2-oxoglutarate(2-) + L-glutamate  (cytosol)
   Genes: REQ_RS19870 or WP_013416793.1 or REQ_RS22730 or WP_005515467.1 or REQ_RS16740 or REQ_RS19365
   MetaNetX MNXR33771

22. gamma-glutamyl-gamma aminobutyric acid dehydrogenase, EC 1.2.1.-
   gamma-glutamyl-gamma-butyraldehyde + H2O + NADP+ <=> gamma-glutamyl-gamma aminobutyric acid + 2 H+ + NADPH  (cytosol)
   Genes: REQ_RS02160 or WP_005515987.1
   MetaNetX MNXR2598

23. Gamma-glutamyl-gamma aminobutyric acid dehydrogenase, NAD, EC 1.2.1.-
   gamma-glutamyl-gamma-butyraldehyde + H2O + NAD+ <=> gamma-glutamyl-gamma aminobutyric acid + 2 H+ + NADH  (cytosol)
   Genes: WP_005515987.1 or REQ_RS02160
   MetaNetX MNXR85589

24. Glutathionylspermidine amidase, EC 3.5.1.78
   Glutathionylspermidine + H2O => Reduced glutathione + Spermidine  (cytosol)
   Genes: WP_013414722.1 or WP_005518427.1
   MetaNetX MNXR2822

25. Spermidine:putrescine 4-aminobutyltransferase
   Putrescine + Spermidine <=> trimethylenediaminium + Homospermidine  (cytosol)
   Genes: WP_013415280.1

26. Putrescine:putrescine 4-aminobutyltransferase (ammonia-forming)
   2 Putrescine <=> Homospermidine + Ammonium  (cytosol)
   Genes: WP_013415280.1

27. S-Adenosyl-L-methionine:[myelin-basic-protein]-arginine N-omega methyltransferase
   S-Adenosyl-L-methionine + [Myeline basic protein] L-arginine <=> S-Adenosyl-L-homocysteine + H+ + [Myeline basic protein] N(omega)-methyl-L-arginine  (cytosol)
   Genes: WP_041674699.1 or WP_013416624.1

28. N-Methylputrescine Hydrolase
   H2O + N-methylputrescinium(2+) + O2 => 4-Methylaminobutanal + Hydrogen peroxide + Ammonium  (cytosol)
   Genes: WP_013415659.1 or WP_041674529.1

29. methylthioadenosine nucleosidase, EC 3.2.2.16
   5-Methylthioadenosine + H2O => 5-Methylthio-D-ribose + Adenine  (cytosol)
   Genes: REQ_RS15765 and REQ_RS15765
   MetaNetX MNXR3638

30. L-ProlineNADP+ 5-oxidoreductase, EC 1.5.1.2
   NADP+ + L-proline <=> 1-Pyrroline-5-carboxylate + 2 H+ + NADPH  (cytosol)
   Genes: WP_005518084.1 or REQ_RS18525
   MetaNetX MNXR7299

31. L-ProlineNAD+ 5-Oxidoreductase, EC 1.5.1.2, 1.5.99.8
   NAD+ + L-proline => 1-Pyrroline-5-carboxylate + 2 H+ + NADH  (cytosol)
   Genes: REQ_RS18525 or WP_005518084.1
   Rhea 14108; KEGG R01248; MetaNetX MNXR102303

32. Proline Dehydrogenase, EC 1.5.-.-, 1.5.99.8
   FAD + L-proline => 1-Pyrroline-5-carboxylate + FADH2 + H+  (cytosol)
   Genes: REQ_RS06935
   KEGG R10507; MetaNetX MNXR103187

33. Proline dehydrogenase (trans-4-Hydroxy-L-proline), EC 1.5.99.8
   trans-4-hydroxy-L-proline + FAD <=> L-1-Pyrroline-3-hydroxy-5-carboxylate + FADH2 + H+  (cytosol)
   Genes: REQ_RS06935
   MetaNetX MNXR85051

34. Succinylarginine dihydrolase, EC 2.6.1.69
   2 H2O + 2 H+ + N2-Succinyl-L-arginine => CO2 + 2 Ammonium + N2-Succinyl-L-ornithine  (cytosol)
   Genes: REQ_RS05810 or WP_041673961.1
   MetaNetX MNXR84149

35. Urea:carbon-dioxide ligase (ADP-forming), irreversible
   ATP + Bicarbonate + Urea => ADP + Allophanate + H+ + phosphate  (cytosol)
   Genes: WP_013415870.1 or REQ_RS10335 or WP_013417046.1 or WP_041674183.1 or REQ_RS18850

36. allophanate hydrolase, EC 3.5.1.54
   Allophanate + H2O + 3 H+ => 2 CO2 + 2 Ammonium  (cytosol)
   Genes: (WP_041674083.1 or WP_013414813.1 or REQ_RS07670 or WP_041674552.1) or (REQ_RS03110 and REQ_RS03100)
   MetaNetX MNXR81667

37. urease, EC 3.5.1.5
   H2O + 2 H+ + Urea => CO2 + 2 Ammonium  (cytosol)
   Genes: (unknown gene and REQ_RS22205 and REQ_RS22195) or (unknown gene and REQ_RS22190 and (REQ_RS22185 or WP_005516895.1) and (WP_013417553.1 or REQ_RS22180))
   MetaNetX MNXR84402